CTP biosynthesis via salvage pathway in Ruminiclostridium cellobioparum subsp. termitidis CT1112

Class: Pyrimidine metabolism. Proteins placed by automatic annotation (unreviewed entries).

Sub-pathway: CTP from cytidine
Step 1 of 3: uridine/cytidine kinase (EC 2.7.1.48). Genes: udk (CTER_3703, S0FGI6)
  cytidine + ATP = CMP + ADP + H(+) [RHEA:24674]
  uridine + ATP = UMP + ADP + H(+) [RHEA:16825]
